Tyrosine metabolism - Pseudoalteromonas shioyasakiensis
KEGG pathway psho00350
Organism: Pseudoalteromonas shioyasakiensis (Prokaryotes > Bacteria > other Gammaproteobacteria > Pseudoalteromonas)
Genes are placed on KEGG's reference pathway by orthology. The organism may not use every step.
Class: Metabolism > Amino acid metabolism

Tyrosine degradation, tyrosine => homogentisate (module M00044, partly present)
Step 1: L-Tyrosine <=> 3-(4-Hydroxyphenyl)pyruvate. L-Tyrosine + 2-Oxoglutarate <=> 3-(4-Hydroxyphenyl)pyruvate + L-Glutamate (R00734, EC 2.6.1.1, 2.6.1.9). Catalysed by aspartate aminotransferase: KQ246_02300; histidinol-phosphate aminotransferase: hisC (KQ246_17725).
Step 2: 3-(4-Hydroxyphenyl)pyruvate => Homogentisate. 3-(4-Hydroxyphenyl)pyruvate + Oxygen <=> Homogentisate + CO2 (R02521, EC 1.13.11.27). Catalysed by 4-hydroxyphenylpyruvate dioxygenase: hppD (KQ246_02735).
Step 3: Homogentisate => 4-Maleylacetoacetate. Homogentisate + Oxygen <=> 4-Maleylacetoacetate (R02519, EC 1.13.11.5). Catalysed by homogentisate 1,2-dioxygenase: hmgA (KQ246_18700).
Step 4: 4-Maleylacetoacetate <=> 4-Fumarylacetoacetate (R03181, EC 5.2.1.2). Catalysed by maleylacetoacetate isomerase: maiA (KQ246_18695).
Step 5: 4-Fumarylacetoacetate => Acetoacetate + Fumarate. Acetoacetate + Fumarate <=> 4-Fumarylacetoacetate + H2O (R01364, EC 3.7.1.2). Catalysed by fumarylacetoacetase: fahA (KQ246_02730).

Further reactions
  5-Carboxymethyl-2-hydroxymuconate <=> 5-Carboxy-2-oxohept-3-enedioate (R04379, EC 5.3.3.10). Catalysed by 5-carboxymethyl-2-hydroxymuconate isomerase: KQ246_11515.
  Succinate semialdehyde => Succinate. Succinate semialdehyde + NAD+ + H2O <=> Succinate + NADH + H+ (R00713, EC 1.2.1.16). Catalysed by succinate-semialdehyde dehydrogenase / glutarate-semialdehyde dehydrogenase: KQ246_00675.
  Succinate semialdehyde => Succinate. Succinate semialdehyde + NADP+ + H2O <=> Succinate + NADPH + H+ (R00714, EC 1.2.1.16, 1.2.1.79). Catalysed by succinate-semialdehyde dehydrogenase / glutarate-semialdehyde dehydrogenase: KQ246_00675.
  3,4-Dihydroxyphenylethyleneglycol <=> 3,4-Dihydroxymandelaldehyde. 3,4-Dihydroxyphenylethyleneglycol + NAD+ <=> 3,4-Dihydroxymandelaldehyde + NADH + H+ (R04880, EC 1.1.1.1). Catalysed by S-(hydroxymethyl)glutathione dehydrogenase / alcohol dehydrogenase: KQ246_06280; alcohol dehydrogenase, propanol-preferring: adhP (KQ246_17945).
